Organism: Phyllobacterium bourgognense. Proteins placed by automatic annotation (unreviewed entries).

Sub-pathway: XMP from xanthine
Step 1 of 1: xanthine phosphoribosyltransferase (EC 2.4.2.22); hypoxanthine phosphoribosyltransferase (EC 2.4.2.8). Genes: gpt (C7476_102418, A0A368Z3T2)
  XMP + diphosphate = xanthine + 5-phospho-alpha-D-ribose 1-diphosphate [RHEA:10800]
  IMP + diphosphate = hypoxanthine + 5-phospho-alpha-D-ribose 1-diphosphate [RHEA:17973]
  GMP + diphosphate = guanine + 5-phospho-alpha-D-ribose 1-diphosphate [RHEA:25424]

Pathway: XMP biosynthesis via salvage pathway (purine metabolism) in Phyllobacterium bourgognense.
